MapMan bin: Secondary metabolism > terpenoids > carotenoid biosynthesis > xanthophylls > violaxanthin de-epoxidase (VDE)
Species: Calamus simplicifolius
Database: MapMan bin assignment (PLAZA 5.0)
Identifier: 9.1.6.2.2
Parent bin: Secondary metabolism > terpenoids > carotenoid biosynthesis > xanthophylls

Genes assigned to this bin (1):
- CALSI_Maker00038691
